# RNA polymerase - Pseudomonas muyukensis
KEGG pathway pmuy03020
Organism: Pseudomonas muyukensis (Prokaryotes > Bacteria > other Gammaproteobacteria > Pseudomonas)
Projected from a reference pathway through KEGG orthologs, so not all of it need apply to this organism.
Class: Genetic Information Processing > Transcription

## Genes
rpoB (KSS95_00625): DNA-directed RNA polymerase subunit beta [K03043; EC 2.7.7.6]
rpoC (KSS95_00620): DNA-directed RNA polymerase subunit beta' [K03046; EC 2.7.7.6]
rpoA (KSS95_00465): DNA-directed RNA polymerase subunit alpha [K03040; EC 2.7.7.6]
rpoZ (KSS95_03570): DNA-directed RNA polymerase subunit omega [K03060; EC 2.7.7.6]
